Lipopolysaccharide biosynthesis in Sneathiella litorea

Class: Bacterial outer membrane biogenesis. Proteins placed by automatic annotation (unreviewed entries).

Member: 3-deoxy-8-phosphooctulonate synthase (EC 2.5.1.55). Genes: kdsA (GQE98_07410, A0A6L8W7F4)
  D-arabinose 5-phosphate + phosphoenolpyruvate + H2O = 3-deoxy-alpha-D-manno-2-octulosonate-8-phosphate + phosphate [RHEA:14053]
